Cell cycle organisation > germline development > gamete fusion > gamete membrane fusogen (HAP2)
Chlamydomonas reinhardtii, MapMan bin assignment (PLAZA 5.0)

Identifier: 13.7.2.1
Parent bin: Cell cycle organisation > germline development > gamete fusion

Genes assigned to this bin (1):
- CHLRE_16g674852v5 (uncharacterized protein)
